MapMan bin: Amino acid metabolism > biosynthesis > shikimate family > phenylalanine and tyrosine > arogenate dehydrogenase (ADH)
Species: Beta vulgaris
Database: MapMan bin assignment (PLAZA 5.0)
Identifier: 4.1.5.2.3
Parent bin: Amino acid metabolism > biosynthesis > shikimate family > phenylalanine and tyrosine

Genes assigned to this bin (2):
- EL10Ac8g18773
- EL10Ac8g18774
